Type V secretion system in Neorhizobium galegae bv. orientalis HAMBI 540

Genome GCF_000731315.1 (Alphaproteobacteria); 1 of 4 orthologous groups present.

- TamB, Autotransporter translocation and assembly protein TamB (COG2911): RG540_RS18005 (WP_038590733.1, 1497 aa)
Not found in this genome: FhaC (COG2831), Hia (COG5295), EstA (COG5571)
